A KEGG organism pathway
Organism: Klebsiella grimontii (Prokaryotes > Bacteria > Enterobacteria > Klebsiella)
The steps and any description are KEGG's general ones. This genome's genes are matched to them by orthology.

## Genes
ppiA (JJJ10_02015): peptidylprolyl isomerase A [K03767; EC 5.2.1.8]

This pathway is Viral life cycle - HIV-1 - Klebsiella grimontii.
KEGG pathway kgr03250
Class: Genetic Information Processing > Information processing in viruses
